Organism: Zea mays
Source: MapMan bin assignment (PLAZA 5.0)

Genes assigned to this bin (2):
- LOC103630570 (protein PAIR1)
- Zm00001eb404350

MapMan bin: Cell cycle organisation > mitosis and meiosis > meiotic recombination > meiotic double strand break initiation > accessory protein (PRD3/PAIR1)
Identifier: 13.3.5.2.4
Parent bin: Cell cycle organisation > mitosis and meiosis > meiotic recombination > meiotic double strand break initiation
